Pentose phosphate pathway - Pseudolactococcus piscium
KEGG pathway lpk00030
Organism: Pseudolactococcus piscium (Prokaryotes > Bacteria > Bacilli > Pseudolactococcus)
The steps and any description are KEGG's general ones. This genome's genes are matched to them by orthology.
Class: Metabolism > Carbohydrate metabolism

The pentose phosphate pathway is a process of glucose turnover that produces NADPH as reducing equivalents and pentoses as essential parts of nucleotides. There are two different phases in the pathway. One is irreversible oxidative phase in which glucose-6P is converted to ribulose-5P by oxidative decarboxylation, and NADPH is generated. The other is reversible non-oxidative phase in which phosphorylated sugars are interconverted to generate xylulose-5P, ribulose-5P, and ribose-5P. Phosphoribosyl pyrophosphate (PRPP) formed from ribose-5P is an activated compound used in the biosynthesis of histidine and purine/pyrimidine nucleotides. This pathway map also shows the Entner-Doudoroff pathway where 6-P-gluconate is dehydrated and then cleaved into pyruvate and glyceraldehyde-3P.

Pentose phosphate pathway, oxidative phase, glucose-6P => ribulose-5P (module M00006, complete in this genome)
1. beta-D-Glucose 6-phosphate => D-Glucono-1,5-lactone 6-phosphate. beta-D-Glucose 6-phosphate + NADP+ <=> D-Glucono-1,5-lactone 6-phosphate + NADPH + H+ (R02736, EC 1.1.1.363, 1.1.1.49). Catalysed by glucose-6-phosphate 1-dehydrogenase: zwf (LACPI_0584). Alternatively: beta-D-Glucose 6-phosphate + NAD+ <=> D-Glucono-1,5-lactone 6-phosphate + NADH + H+ (R10907, EC 1.1.1.363). Catalysed by glucose-6-phosphate 1-dehydrogenase: zwf.
2. D-Glucono-1,5-lactone 6-phosphate => 6-Phospho-D-gluconate. D-Glucono-1,5-lactone 6-phosphate + H2O <=> 6-Phospho-D-gluconate (R02035, EC 3.1.1.31). Catalysed by 6-phosphogluconolactonase: LACPI_1157.
3. 6-Phospho-D-gluconate => D-Ribulose 5-phosphate. 6-Phospho-D-gluconate + NADP+ <=> D-Ribulose 5-phosphate + CO2 + NADPH + H+ (R01528, EC 1.1.1.44). Catalysed by 6-phosphogluconate dehydrogenase: gnd (LACPI_2003). Alternatively: 6-Phospho-D-gluconate + NAD+ <=> D-Ribulose 5-phosphate + CO2 + NADH + H+ (R10221, EC 1.1.1.343). Catalysed by 6-phosphogluconate dehydrogenase: gnd.

Pentose phosphate pathway (Pentose phosphate cycle) (module M00004, partly present)
1. beta-D-Glucose 6-phosphate => D-Glucono-1,5-lactone 6-phosphate. Reaction R02736 (zwf), as in step 1 of module M00006. Alternatively: Reaction R10907 (zwf), as in step 1 of module M00006.
2. D-Glucono-1,5-lactone 6-phosphate => 6-Phospho-D-gluconate. Reaction R02035 (LACPI_1157), as in step 2 of module M00006.
3. 6-Phospho-D-gluconate => D-Ribulose 5-phosphate. Reaction R01528 (gnd), as in step 3 of module M00006. Alternatively: Reaction R10221 (gnd), as in step 3 of module M00006.
4. D-Ribulose 5-phosphate <=> D-Xylulose 5-phosphate (R01529, EC 5.1.3.1). Catalysed by ribulose-phosphate 3-epimerase: rpe (LACPI_0571).
5. From the product of step 3: D-Ribulose 5-phosphate <=> D-Ribose 5-phosphate. D-Ribose 5-phosphate <=> D-Ribulose 5-phosphate (R01056, EC 5.3.1.6). Catalysed by ribose 5-phosphate isomerase A: rpiA (LACPI_2032); ribose 5-phosphate isomerase B: ywlF (LACPI_1907).
6. D-Ribose 5-phosphate + D-Xylulose 5-phosphate <=> Sedoheptulose 7-phosphate + D-Glyceraldehyde 3-phosphate. Sedoheptulose 7-phosphate + D-Glyceraldehyde 3-phosphate <=> D-Ribose 5-phosphate + D-Xylulose 5-phosphate (R01641, EC 2.2.1.1). Catalysed by transketolase: LACPI_1008, LACPI_0142, LACPI_0143, LACPI_1283, LACPI_1284.
7. Sedoheptulose 7-phosphate + D-Glyceraldehyde 3-phosphate <=> D-Erythrose 4-phosphate + D-Fructose 6-phosphate. Reaction R08575. No gene is listed for this step.
8. D-Erythrose 4-phosphate + D-Xylulose 5-phosphate <=> D-Fructose 6-phosphate + D-Glyceraldehyde 3-phosphate. D-Fructose 6-phosphate + D-Glyceraldehyde 3-phosphate <=> D-Erythrose 4-phosphate + D-Xylulose 5-phosphate (R01067, EC 2.2.1.1). Catalysed by transketolase: LACPI_1008, LACPI_0142, LACPI_0143, LACPI_1283, LACPI_1284.
9. D-Fructose 6-phosphate <=> alpha-D-Glucose 6-phosphate. alpha-D-Glucose 6-phosphate <=> D-Fructose 6-phosphate (R13199, EC 5.3.1.9). Catalysed by glucose-6-phosphate isomerase: pgi (LACPI_1684).
10. alpha-D-Glucose 6-phosphate <=> beta-D-Glucose 6-phosphate (R02739, EC 5.3.1.9). Catalysed by glucose-6-phosphate isomerase: pgi.

Formaldehyde assimilation, ribulose monophosphate pathway (module M00345, partly present)
1. D-Ribulose 5-phosphate + Formaldehyde <=> D-arabino-Hex-3-ulose 6-phosphate. Reaction R05338. No gene is listed for this step.
2. D-arabino-Hex-3-ulose 6-phosphate <=> D-Fructose 6-phosphate. Reaction R05339. No gene is listed for this step.
3. D-Fructose 6-phosphate => D-Fructose 1,6-bisphosphate. ATP + D-Fructose 6-phosphate <=> ADP + D-Fructose 1,6-bisphosphate (R00756, EC 2.7.1.11). Catalysed by 6-phosphofructokinase 1: pfkA (LACPI_1267).
4. D-Fructose 1,6-bisphosphate <=> D-Glyceraldehyde 3-phosphate. D-Fructose 1,6-bisphosphate <=> Glycerone phosphate + D-Glyceraldehyde 3-phosphate (R01068, EC 4.1.2.13). Catalysed by fructose-bisphosphate aldolase, class II: gatY (LACPI_0926), fba (LACPI_1728).

Further reactions
2-Dehydro-3-deoxy-6-phospho-D-gluconate <=> D-Glyceraldehyde 3-phosphate + Pyruvate (R05605, EC 4.1.2.14). Catalysed by 2-dehydro-3-deoxyphosphogluconate aldolase / (4S)-4-hydroxy-2-oxoglutarate aldolase: kdgA (LACPI_0683).
D-Ribose 5-phosphate <=> 5-Phospho-alpha-D-ribose 1-diphosphate. ATP + D-Ribose 5-phosphate <=> AMP + 5-Phospho-alpha-D-ribose 1-diphosphate (R01049, EC 2.7.6.1). Catalysed by ribose-phosphate pyrophosphokinase: prs1 (LACPI_1601), prs2 (LACPI_0593).
2-Dehydro-3-deoxy-D-gluconate => 2-Dehydro-3-deoxy-6-phospho-D-gluconate. ATP + 2-Dehydro-3-deoxy-D-gluconate <=> ADP + 2-Dehydro-3-deoxy-6-phospho-D-gluconate (R01541, EC 2.7.1.45). Catalysed by 2-dehydro-3-deoxygluconokinase: kdgK (LACPI_0684).
D-Glyceraldehyde 3-phosphate => 3-Phospho-D-glycerate. D-Glyceraldehyde 3-phosphate + NADP+ + H2O <=> 3-Phospho-D-glycerate + NADPH + H+ (R01058, EC 1.2.1.9). Catalysed by glyceraldehyde-3-phosphate dehydrogenase (NADP+): gapN (LACPI_0472).
D-Fructose 1,6-bisphosphate => D-Fructose 6-phosphate. D-Fructose 1,6-bisphosphate + H2O <=> D-Fructose 6-phosphate + Orthophosphate (R00762, EC 3.1.3.11). Catalysed by fructose-1,6-bisphosphatase III: fbp (LACPI_1296).
alpha-D-Glucose 6-phosphate <=> beta-D-Fructose 6-phosphate (R02740, EC 5.3.1.9). Catalysed by glucose-6-phosphate isomerase: pgi.
D-Ribose <=> D-Ribose 5-phosphate. ATP + D-Ribose <=> ADP + D-Ribose 5-phosphate (R01051, EC 2.7.1.15). Catalysed by ribokinase: rbsK (LACPI_1297).
alpha-D-Ribose 1-phosphate <=> D-Ribose 5-phosphate (R01057, EC 5.4.2.2, 5.4.2.7). Catalysed by phosphoglucomutase: pgcA (LACPI_0565); phosphopentomutase: deoB (LACPI_1421).
2-Deoxy-D-ribose 1-phosphate <=> 2-Deoxy-D-ribose 5-phosphate (R02749, EC 5.4.2.7). Catalysed by phosphopentomutase: deoB.
2-Deoxy-D-ribose 5-phosphate <=> D-Glyceraldehyde 3-phosphate. 2-Deoxy-D-ribose 5-phosphate <=> D-Glyceraldehyde 3-phosphate + Acetaldehyde (R01066, EC 4.1.2.4). Catalysed by deoxyribose-phosphate aldolase: deoC (LACPI_1498).
Deoxyribose <=> 2-Deoxy-D-ribose 5-phosphate. 2-Deoxy-D-ribose 5-phosphate + ADP <=> Deoxyribose + ATP (R02750, EC 2.7.1.15). Catalysed by ribokinase: rbsK.

Modules complete in this genome
Glucuronate degradation, glucuronate => pyruvate + glyceraldehyde-3P (M00061)
PRPP biosynthesis, ribose-5P => PRPP (M00005)
Pentose phosphate pathway, oxidative phase, glucose-6P => ribulose-5P (M00006)
